MapMan bin: DNA damage response > DNA repair polymerase activities
Species: Fragaria vesca
Database: MapMan bin assignment (PLAZA 5.0)
Identifier: 14.2
Parent bin: DNA damage response
Child terms with annotated genes: DNA damage response > DNA repair polymerase activities > DNA polymerase eta (POLH) (1); DNA damage response > DNA repair polymerase activities > DNA polymerase theta (TEB) (1); DNA damage response > DNA repair polymerase activities > DNA polymerase kappa (POLK) (1); DNA damage response > DNA repair polymerase activities > DNA polymerase lambda (POLL) (4); DNA damage response > DNA repair polymerase activities > DNA polymerase (REV1) (1); DNA damage response > DNA repair polymerase activities > DNA polymerase zeta heterodimer (2)

DNA damage response > DNA repair polymerase activities > DNA polymerase eta (POLH) (1):
FvH4_3g13010

DNA damage response > DNA repair polymerase activities > DNA polymerase theta (TEB) (1):
- FvH4_2g36240

DNA damage response > DNA repair polymerase activities > DNA polymerase kappa (POLK) (1):
- FvH4_2g04350

DNA damage response > DNA repair polymerase activities > DNA polymerase lambda (POLL) (4):
FvH4_6g23350, FvH4_5g07370, FvH4_4g35030, FvH4_4g35010

DNA damage response > DNA repair polymerase activities > DNA polymerase (REV1) (1):
- FvH4_2g04972

DNA damage response > DNA repair polymerase activities > DNA polymerase zeta heterodimer (2):
- FvH4_3g15651
- FvH4_6g06120
